AMP biosynthesis via salvage pathway in Mycobacterium bohemicum

Class: Purine metabolism. Proteins placed by automatic annotation (unreviewed entries).

Sub-pathway: AMP from ADP
Step 1 of 1: adenylate kinase (EC 2.7.4.3). Genes: adk (AWB93_02605, A0A1X1RBU2)
  AMP + ATP = 2 ADP [RHEA:12973]

Sub-pathway: AMP from adenine
Step 1 of 1: adenine phosphoribosyltransferase (EC 2.4.2.7). Genes: apt (AWB93_12450, A0A1X1R342)
  AMP + diphosphate = 5-phospho-alpha-D-ribose 1-diphosphate + adenine [RHEA:16609]
